Organism: Taishania pollutisoli. Proteins placed by automatic annotation (unreviewed entries).

Sub-pathway: adenosylcobalamin from cob(II)yrinate a,c-diamide
Step 2 of 7: corrinoid adenosyltransferase (EC 2.5.1.17). Genes: H9Y05_03810 (A0A8J6PA86)
  2 cob(II)yrinate a,c diamide + reduced [electron-transfer flavoprotein] + 2 ATP = 2 adenosylcob(III)yrinate a,c-diamide + 2 triphosphate + oxidized [electron-transfer flavoprotein] + 3 H(+) [RHEA:11528]
  2 cob(II)alamin + reduced [electron-transfer flavoprotein] + 2 ATP = 2 adenosylcob(III)alamin + 2 triphosphate + oxidized [electron-transfer flavoprotein] + 3 H(+) [RHEA:28671]

Pathway: adenosylcobalamin biosynthesis (cofactor biosynthesis) in Taishania pollutisoli.
